# Protein translocation > chloroplast > outer envelope TOC translocation system > regulatory kinase (KOG1)

Organism: Spirodela polyrhiza
Source: MapMan bin assignment (PLAZA 5.0)

Genes assigned to this bin (1):
- Spipo25G0011100

Identifier: 23.1.2.6
Parent bin: Protein translocation > chloroplast > outer envelope TOC translocation system
